# Protein translocation > peroxisome > importomer translocation system > cargo-receptor system > component Pex5

Organism: Arabidopsis thaliana
Source: MapMan bin assignment (PLAZA 5.0)

Genes assigned to this bin (1):
- PEX5 (peroxin 5)

Identifier: 23.4.1.1.1
Parent bin: Protein translocation > peroxisome > importomer translocation system > cargo-receptor system
